CTP biosynthesis via de novo pathway in Labrus bergylta

Class: Pyrimidine metabolism. Proteins placed by automatic annotation (unreviewed entries).

Sub-pathway: CTP from UDP
Step 2 of 2: CTP synthase (glutamine hydrolyzing) (EC 6.3.4.2). Genes: ENSLBEG00000001055.1 (A0A3Q3E343), ENSLBEG00000002860.1 (A0A3Q3E9I5)
  UTP + L-glutamine + ATP + H2O = CTP + L-glutamate + ADP + phosphate + 2 H(+) [RHEA:26426]
